ADP-L-glycero-beta-D-manno-heptose biosynthesis in Acidithiobacillus ferrooxidans

Class: Nucleotide-sugar biosynthesis. Proteins placed by automatic annotation (unreviewed entries).

Sub-pathway: ADP-L-glycero-beta-D-manno-heptose from D-glycero-beta-D-manno-heptose 7-phosphate
Step 4 of 4: ADP-glyceromanno-heptose 6-epimerase (EC 5.1.3.20). Genes: hldD (A4H96_01715, A0A179BPB1), rfaD (DN052_15915, A0A2W1KE46)
  ADP-D-glycero-beta-D-manno-heptose = ADP-L-glycero-beta-D-manno-heptose [RHEA:17577]
